Organism: Filobacillus milosensis. Proteins placed by automatic annotation (unreviewed entries).

Sub-pathway: (S)-tetrahydrodipicolinate from L-aspartate
Step 1 of 4: aspartate kinase (EC 2.7.2.4). Genes: dapG (E3U55_04905, A0A4Y8INU9), E3U55_03305 (A0A4Y8IWX4)
  L-aspartate + ATP = 4-phospho-L-aspartate + ADP [RHEA:23776]
Step 2 of 4: aspartate-semialdehyde dehydrogenase (EC 1.2.1.11). Genes: asd (E3U55_04910, A0A4Y8ISP8)
  L-aspartate 4-semialdehyde + phosphate + NADP(+) = 4-phospho-L-aspartate + NADPH + H(+) [RHEA:24284]
Step 3 of 4: 4-hydroxy-tetrahydrodipicolinate synthase (EC 4.3.3.7). Genes: dapA (E3U55_04900, A0A4Y8IR56)
  L-aspartate 4-semialdehyde + pyruvate = (2S,4S)-4-hydroxy-2,3,4,5-tetrahydrodipicolinate + H2O + H(+) [RHEA:34171]
Step 4 of 4: 4-hydroxy-tetrahydrodipicolinate reductase (EC 1.17.1.8). Genes: dapB (E3U55_03980, A0A4Y8ISS9)
  (S)-2,3,4,5-tetrahydrodipicolinate + NADP(+) + H2O = (2S,4S)-4-hydroxy-2,3,4,5-tetrahydrodipicolinate + NADPH + H(+) [RHEA:35331]
  (S)-2,3,4,5-tetrahydrodipicolinate + NAD(+) + H2O = (2S,4S)-4-hydroxy-2,3,4,5-tetrahydrodipicolinate + NADH + H(+) [RHEA:35323]

Sub-pathway: LL-2,6-diaminopimelate from (S)-tetrahydrodipicolinate (acetylase route)
Step 1 of 3: tetrahydrodipicolinate N-acetyltransferase (EC 2.3.1.89). Genes: dapD (E3U55_14835, A0A4Y8IDM7)
  (S)-2,3,4,5-tetrahydrodipicolinate + acetyl-CoA + H2O = L-2-acetamido-6-oxoheptanedioate + CoA [RHEA:13085]

Sub-pathway: DL-2,6-diaminopimelate from LL-2,6-diaminopimelate
Step 1 of 1: diaminopimelate epimerase (EC 5.1.1.7). Genes: dapF (E3U55_01730, A0A4Y8ITK0)
  (2S,6S)-2,6-diaminopimelate = meso-2,6-diaminopimelate [RHEA:15393]

Sub-pathway: L-lysine from DL-2,6-diaminopimelate
Step 1 of 1: diaminopimelate decarboxylase (EC 4.1.1.20). Genes: lysA (E3U55_03680, A0A4Y8IX33)
  meso-2,6-diaminopimelate + H(+) = L-lysine + CO2 [RHEA:15101]

Pathway: L-lysine biosynthesis via DAP pathway (amino-acid biosynthesis) in Filobacillus milosensis.
